Fatty acid biosynthesis in Coprinellus micaceus

Class: Lipid metabolism. Proteins placed by automatic annotation (unreviewed entries).

Other members. Genes: FA13DRAFT_1771021 (A0A4Y7TTQ8)
